IMP biosynthesis via salvage pathway in Oceanomicrobium pacificus

Class: Purine metabolism. Proteins placed by automatic annotation (unreviewed entries).

Sub-pathway: IMP from hypoxanthine
Step 1 of 1: hypoxanthine phosphoribosyltransferase (EC 2.4.2.8). Genes: hpt (GSH16_09950, A0A6B0TWW6)
  IMP + diphosphate = hypoxanthine + 5-phospho-alpha-D-ribose 1-diphosphate [RHEA:17973]
  GMP + diphosphate = guanine + 5-phospho-alpha-D-ribose 1-diphosphate [RHEA:25424]
